Organism: Sisymbrium irio
Source: PlantRegMap
Method: promoter motif matches that lie in conserved elements or pass the FunTFBS conservation filter

Targets with a functional binding site (FunTFBS) (35):
676714322, 676720904, 676721350, 676724388, 676727948, 676728324, 676729962, 676731072, 676734716, 676734764, 676739588, 676740142, 676740144, 676740834, 676741600, 676751312, 676755528, 676757832, 676761356, 676762826, 676762840, 676765284, 676766736, 676768598, 676770720,
676772850, 676773288, 676774694, 676775920, 676784620, 676785608, 676786716, 676789566, 676791252, 676794850

Targets with a motif in a conserved element (145):
676708568, 676709280, 676711436, 676712922, 676713232, 676713904, 676714286, 676714360, 676715078, 676715856, 676716028, 676716238, 676717430, 676717610, 676717698, 676717862, 676718028, 676718954, 676719142, 676719480, 676719834, 676720820, 676720950, 676721160, 676721210,
676721234, 676721294, 676722196, 676723188, 676723690, 676725448, 676725792, 676726006, 676726810, 676727164, 676727554, 676728530, 676729016, 676729678, 676729692, 676729704, 676730056, 676730184, 676732112, 676732682, 676732970, 676733480, 676733722, 676734710, 676735622,
676736134, 676736286, 676736644, 676737122, 676737312, 676737374, 676738378, 676739916, 676741364, 676741400, 676742232, 676742362, 676742930, 676742948, 676743122, 676743692, 676743768, 676744228, 676744648, 676744716, 676744866, 676746044, 676747534, 676747960, 676748514,
676748536, 676749136, 676749218, 676749488, 676749926, 676750034, 676751494, 676751624, 676751644, 676752016, 676752412, 676752880, 676752942, 676753318, 676753682, 676753758, 676753802, 676753868, 676754310, 676754850, 676754876, 676755912, 676756784, 676757114, 676758390,
676758640, 676760878, 676760910, 676761424, 676762500, 676762656, 676762662, 676763744, 676764584, 676765020, 676765262, 676766478, 676773076, 676773120, 676773492, 676774042, 676774982, 676775208, 676775724, 676775726, 676776184, 676777982, 676779296, 676780800, 676781174,
676781968, 676782330, 676783164, 676786200, 676787986, 676788858, 676788862, 676788988, 676789212, 676789622, 676789994, 676791026, 676791038, 676792024, 676792596, 676792674, 676793440, 676793716, 676794462, 676794968

Regulon: 676724704 targets
